A KEGG organism pathway
Organism: Pituophis catenifer annectens (San Diego gophersnake) (Eukaryotes > Animals > Reptiles > Squamata)
Derived from the reference map by orthology, which does not show that the pathway is active here.

Interactions and regulation (reference wiring, genes placed by orthology)
- L-Leucine inhibits SESN2.
- SESN2 inhibits SEH1L group (SEH1L, WDR24, WDR59, SEC13).
- SEH1L group inhibits DEPDC5/NPRL2/NPRL3.
- DEPDC5/NPRL2/NPRL3 inhibits 139322543 [RRAGA_B].
- L-Arginine inhibits CASTOR1.
- CASTOR1 inhibits SEH1L group.
- CASTOR1 binds CASTOR2.
- SLC7A5 binds SLC3A2.
- AMP activates PRKAA1/PRKAA2.
- PRKAA1/PRKAA2 activates the complex of TSC1/TSC2 + TBC1D7 by phosphorylation.
- PRKAA1/PRKAA2 inhibits MTOR by phosphorylation.
- The complex of TSC1/TSC2 + TBC1D7 inhibits RHEB.
- RHEB activates MTOR.
- MTOR binds MLST8, TELO2, RPTOR and TTI1.
- MTOR activates CLIP1, LPIN1/LPIN3/LPIN2 and RPS6KB1/RPS6KB2 by phosphorylation.
- MTOR inhibits ULK1/ULK2 and EIF4EBP1 by phosphorylation.
- TELO2 binds TTI1.
- EIF4EBP1 inhibits EIF4E1B/EIF4E2/EIF4E.
- RPS6KB1/RPS6KB2 activates EIF4B and RPS6 by phosphorylation.
- The complex of STK11 + STRADB + CAB39 activates PRKAA1/PRKAA2 by phosphorylation.
- SLC38A9 activates LAMTOR1 group (LAMTOR1, LAMTOR2, LAMTOR3, LAMTOR4).
- LAMTOR1 group activates 139322543 [RRAGA_B].
- 139322543 [RRAGA_B] activates MTOR.
- ATP6V1A group (ATP6V1A, ATP6V1B1, ATP6V1B2, ATP6V1C2, ATP6V1C1, ATP6V1D, ATP6V1E1, ATP6V1F, ATP6V1G2, ATP6V1G3, ATP6V1G1, ATP6V1H, 139321655 [ATPeV1A], 139327031 [ATPeV1G]) activates LAMTOR1 group.
- FNIP1/FNIP2 binds FLCN.
- The complex of FLCN + FNIP1/FNIP2 activates 139322543 [RRAGA_B].
- SKP2 inhibits 139322543 [RRAGA_B] by ubiquitination.
- RNF152 inhibits 139322543 [RRAGA_B] by ubiquitination.
- WNT1 group (WNT1, WNT2B, WNT4, WNT5A, WNT5B, WNT6, WNT7A, WNT7B, WNT8B, WNT10B, WNT10A, WNT11, WNT16) activates the complex of FZD7 group (FZD7, FZD3, FZD4, FZD5, FZD6, FZD9, FZD10) + LRP6/LRP5.
- The complex of FZD7 group + LRP6/LRP5 activates DVL3/DVL2/DVL1.
- DVL3/DVL2/DVL1 inhibits GSK3B.
- GSK3B activates the complex of TSC1/TSC2 + TBC1D7 by phosphorylation.
- 139309344 [TNF] activates 139311000 [TNFRSF1A].
- FZD7 group binds LRP6/LRP5.
- DDIT4 activates the complex of TSC1/TSC2 + TBC1D7.
- DEPTOR/139314491 [DEPTOR] inhibits MTOR.
- PTEN inhibits Phosphatidylinositol-3,4,5-trisphosphate by phosphorylation.
- Phosphatidylinositol-3,4,5-trisphosphate activates PDPK1.
- PDPK1 activates AKT1/AKT2/AKT3 by phosphorylation.
- AKT1/AKT2/AKT3 activates CHUK.
- AKT1/AKT2/AKT3 inhibits the complex of TSC1/TSC2 + TBC1D7 by phosphorylation.
- CHUK activates MTOR by phosphorylation.
- MTOR binds RICTOR.
- MTOR activates RHOA/139312876 [RHOA], PRKCA/PRKCB and SGK1 by phosphorylation.
- RICTOR binds PRR5L/PRR5.
- IGF1/INS activates IGF1R/INSR.
- IGF1R/INSR activates GRB2 and IRS1/139324898 [IRS1].
- GRB2 activates SOS1/SOS2.
- SOS1/SOS2 activates HRAS/KRAS/NRAS.
- HRAS/KRAS/NRAS activates BRAF/RAF1.
- BRAF/RAF1 activates MAP2K1/139317575 [MAP2K2] by phosphorylation.
- MAP2K1/139317575 [MAP2K2] activates MAPK1/139317529 [ERK] by phosphorylation.
- MAPK1/139317529 [ERK] activates RPS6KA3 group (RPS6KA3, RPS6KA1, RPS6KA2, RPS6KA6) by phosphorylation.
- MAPK1/139317529 [ERK] inhibits the complex of TSC1/TSC2 + TBC1D7 by phosphorylation.
- RPS6KA3 group inhibits the complex of TSC1/TSC2 + TBC1D7 by phosphorylation.
- IRS1/139324898 [IRS1] activates PIK3CA group (PIK3CA, PIK3CB, PIK3CD, PIK3R1, PIK3R3, PIK3R2, 139324886 [PIK3CA_B_D]) by phosphorylation.
- PIK3CA group activates Phosphatidylinositol-3,4,5-trisphosphate.
- PIK3CA group activates MTOR by phosphorylation.
- RPS6KB1/RPS6KB2 inhibits IRS1/139324898 [IRS1] by phosphorylation.

Genes
- WNT2B (139314253): wingless-type MMTV integration site family, member 2 [K00182]
- WNT4 (139325933): wingless-type MMTV integration site family, member 4 [K00408]
- WNT5A (139309541): wingless-type MMTV integration site family, member 5 [K00444]
- WNT5B (139319897): wingless-type MMTV integration site family, member 5 [K00444]
- WNT6 (139327346): wingless-type MMTV integration site family, member 6 [K00445]
- WNT7A (139309557): wingless-type MMTV integration site family, member 7 [K00572]
- WNT7B (139319962): wingless-type MMTV integration site family, member 7 [K00572]
- WNT8B (139317815): protein Wnt-8b [K00714]
- PIK3CA (139317859): phosphatidylinositol-4,5-bisphosphate 3-kinase catalytic subunit alpha/beta/delta [K00922; EC 2.7.1.153]
- PIK3CB (139318594): phosphatidylinositol-4,5-bisphosphate 3-kinase catalytic subunit alpha/beta/delta [K00922; EC 2.7.1.153]
- 139324886: phosphatidylinositol-4,5-bisphosphate 3-kinase catalytic subunit alpha/beta/delta [K00922; EC 2.7.1.153]
- PIK3CD (139325942): phosphatidylinositol-4,5-bisphosphate 3-kinase catalytic subunit alpha/beta/delta [K00922; EC 2.7.1.153]
- PTEN (139318053): phosphatidylinositol-3,4,5-trisphosphate 3-phosphatase and dual-specificity protein phosphatase PTEN [K01110; EC 3.1.3.16, 3.1.3.48, 3.1.3.67]
- WNT10B (139310681): wingless-type MMTV integration site family, member 10 [K01357]
- WNT10A (139327345): wingless-type MMTV integration site family, member 10 [K01357]
- WNT11 (139316331): wingless-type MMTV integration site family, member 11 [K01384]
- WNT16 (139319371): wingless-type MMTV integration site family, member 16 [K01558]
- ATP6V1H (139315826): V-type H+-transporting ATPase subunit H [K02144]
- ATP6V1A (139311002): V-type H+-transporting ATPase subunit A [K02145; EC 7.1.2.2]
- 139321655: V-type H+-transporting ATPase subunit A [K02145; EC 7.1.2.2]
- ATP6V1B1 (139320746): (RefSeq) V-type proton ATPase subunit B, kidney isoform [K02147]
- ATP6V1B2 (139323052): (RefSeq) V-type proton ATPase subunit B, brain isoform [K02147]
- ATP6V1C2 (139308965): V-type H+-transporting ATPase subunit C [K02148]
- ATP6V1C1 (139315671): V-type H+-transporting ATPase subunit C [K02148]
- ATP6V1D (139312754): V-type H+-transporting ATPase subunit D [K02149]
- ATP6V1E1 (139319083): V-type H+-transporting ATPase subunit E [K02150]
- ATP6V1F (139319812): V-type H+-transporting ATPase subunit F [K02151]
- ATP6V1G2 (139309340): V-type H+-transporting ATPase subunit G [K02152]
- ATP6V1G3 (139313840): V-type H+-transporting ATPase subunit G [K02152]
- ATP6V1G1 (139325557): V-type H+-transporting ATPase subunit G [K02152]
- 139327031: V-type H+-transporting ATPase subunit G [K02152]
- FZD3 (139319321): frizzled 3 [K02329]
- DVL3 (139318666): segment polarity protein dishevelled [K02353]
- DVL2 (139324896): segment polarity protein dishevelled [K02353]
- DVL1 (139326151): segment polarity protein dishevelled [K02353]
- FZD4 (139317096): frizzled 4 [K02354]
- FZD5 (139309088): frizzled 5/8 [K02375]
- FZD6 (139315669): frizzled 6 [K02376]
- FZD7 (139327110): frizzled 1/7 [K02432]
- PIK3R1 (139313302): phosphoinositide-3-kinase regulatory subunit alpha/beta/delta [K02649]
- PIK3R3 (139314074): phosphoinositide-3-kinase regulatory subunit alpha/beta/delta [K02649]
- PIK3R2 (139316574): phosphoinositide-3-kinase regulatory subunit alpha/beta/delta [K02649]
- PRKCA (139310565): (RefSeq) protein kinase C alpha type [K02677; EC 2.7.11.13]
- HRAS (139308756): (RefSeq) GTPase HRas isoform X1 [K02833]
- FZD9 (139308539): frizzled 9/10 [K02842]
- FZD10 (139321564): frizzled 9/10 [K02842]
- RPS6 (139313163): small subunit ribosomal protein S6e [K02991]
- LRP6 (139319965): low density lipoprotein receptor-related protein 5/6 [K03068]
- LRP5 (139327528): low density lipoprotein receptor-related protein 5/6 [K03068]
- GSK3B (139313041): (RefSeq) glycogen synthase kinase-3 beta isoform X1 [K03083; EC 2.7.11.26]
- SOS1 (139308624): son of sevenless [K03099]
- SOS2 (139316385): son of sevenless [K03099]
- 139309344: tumor necrosis factor superfamily, member 2 [K03156]
- 139311000: tumor necrosis factor receptor superfamily member 1A [K03158]
- WNT1 (139310680): wingless-type MMTV integration site family, member 1 [K03209]
- EIF4B (139312857): translation initiation factor 4B [K03258]
- EIF4E1B (139309650): translation initiation factor 4E [K03259]
- EIF4E2 (139317867): translation initiation factor 4E [K03259]
- EIF4E (139320026): translation initiation factor 4E [K03259]
- SKP2 (139311496): F-box and leucine-rich repeat protein 1 (S-phase kinase-associated protein 2) [K03875]
- GRB2 (139312629): growth factor receptor-bound protein 2 [K04364]
- BRAF (139319948): (RefSeq) serine/threonine-protein kinase B-raf isoform X1 [K04365; EC 2.7.11.1]
- RAF1 (139312307): (RefSeq) RAF proto-oncogene serine/threonine-protein kinase isoform X1 [K04366; EC 2.7.11.1]
- MAP2K1 (139323965): (RefSeq) dual specificity mitogen-activated protein kinase kinase 1 [K04368; EC 2.7.12.2]
- 139317575: dual specificity mitogen-activated protein kinase kinase 2 isoform X1 [K04369; EC 2.7.12.2]
- LAMTOR3 (139320325): ragulator complex protein LAMTOR3 [K04370]
- 139317529: mitogen-activated protein kinase 1 isoform X1 [K04371; EC 2.7.11.24]
- MAPK1 (139322247): (RefSeq) mitogen-activated protein kinase 1 [K04371; EC 2.7.11.24]
- RPS6KA3 (139317053): (RefSeq) ribosomal protein S6 kinase alpha-3 isoform X1 [K04373; EC 2.7.11.1]
- RPS6KA1 (139321454): (RefSeq) ribosomal protein S6 kinase alpha-1 [K04373; EC 2.7.11.1]
- RPS6KA2 (139322275): (RefSeq) ribosomal protein S6 kinase alpha-2 isoform X1 [K04373; EC 2.7.11.1]
- RPS6KA6 (139322799): (RefSeq) ribosomal protein S6 kinase alpha-6 [K04373; EC 2.7.11.1]
- AKT1 (139315828): (RefSeq) RAC-alpha serine/threonine-protein kinase isoform X1 [K04456; EC 2.7.11.1]
- AKT2 (139320907): (RefSeq) RAC-beta serine/threonine-protein kinase isoform X1 [K04456; EC 2.7.11.1]
- AKT3 (139321723): (RefSeq) RAC-gamma serine/threonine-protein kinase [K04456; EC 2.7.11.1]
- CHUK (139316438): (RefSeq) inhibitor of nuclear factor kappa-B kinase subunit alpha isoform X1 [K04467; EC 2.7.11.10]
- RHOA (139312369): (RefSeq) transforming protein RhoA [K04513]
- 139312876: transforming protein RhoA-like [K04513]
- INS (139327558): insulin [K04526]
- INSR (139316616): (RefSeq) insulin receptor [K04527; EC 2.7.10.1]
- RPS6KB1 (139308470): (RefSeq) ribosomal protein S6 kinase beta-1 [K04688; EC 2.7.11.1]
- RPS6KB2 (139327270): (RefSeq) ribosomal protein S6 kinase beta-2 [K04688; EC 2.7.11.1]
- IGF1R (139324154): (RefSeq) insulin-like growth factor 1 receptor [K05087; EC 2.7.10.1]
- IGF1 (139319007): insulin-like growth factor 1 [K05459]
- PDPK1 (139325170): (RefSeq) 3-phosphoinositide-dependent protein kinase 1 [K06276; EC 2.7.11.1]
- SLC3A2 (139321575): (RefSeq) LOW QUALITY PROTEIN: amino acid transporter heavy chain SLC3A2 [K06519]
- PRKAA1 (139311481): (RefSeq) 5'-AMP-activated protein kinase catalytic subunit alpha-1 isoform X1 [K07198; EC 2.7.11.31]
- PRKAA2 (139314009): (RefSeq) 5'-AMP-activated protein kinase catalytic subunit alpha-2 [K07198; EC 2.7.11.31]
- MTOR (139326098): (RefSeq) serine/threonine-protein kinase mTOR [K07203; EC 2.7.11.1]
- RPTOR (139312689): regulatory associated protein of mTOR [K07204]
- EIF4EBP1 (139323200): eukaryotic translation initiation factor 4E binding protein 1 [K07205]
- TSC1 (139325828): tuberous sclerosis 1 [K07206]
- TSC2 (139325243): tuberous sclerosis 2 [K07207]
- RHEB (139317663): Ras homolog enriched in brain [K07208]
- STK11 (139317359): (RefSeq) serine/threonine-protein kinase STK11 isoform X1 [K07298; EC 2.7.11.1]
- KRAS (139319015): GTPase KRas [K07827]
- NRAS (139314278): (RefSeq) GTPase NRas [K07828]
- MLST8 (139325087): target of rapamycin complex subunit LST8 [K08266]
- RICTOR (139311488): rapamycin-insensitive companion of mTOR [K08267]
- ULK2 (139308454): (RefSeq) serine/threonine-protein kinase ULK2 isoform X1 [K08269; EC 2.7.11.1]
- DDIT4 (139317968): DNA-damage-inducible transcript 4 [K08270]
- CAB39 (139318351): calcium binding protein 39 [K08272]
- FLCN (139325209): folliculin [K09594]
- CLIP1 (139322213): (RefSeq) CAP-Gly domain-containing linker protein 1 isoform X1 [K10421]
- TELO2 (139325398): (RefSeq) telomere length regulation protein TEL2 homolog [K11137]
- SGK1 (139308828): (RefSeq) serine/threonine-protein kinase Sgk1 isoform X1 [K13302; EC 2.7.11.1]
- SLC7A5 (139323757): solute carrier family 7 (L-type amino acid transporter), member 5 [K13780]
- SEC13 (139309504): protein transport protein SEC13 [K14004]
- SEH1L (139315903): nucleoporin SEH1 [K14299]
- SLC38A9 (139311448): solute carrier family 38 (sodium-coupled neutral amino acid transporter), member 9 [K14995]
- RNF152 (139316022): E3 ubiquitin-protein ligase RNF152 [K15705; EC 2.3.2.27]
- LPIN1 (139308967): phosphatidate phosphatase LPIN [K15728; EC 3.1.3.4]
- LPIN3 (139314376): phosphatidate phosphatase LPIN [K15728; EC 3.1.3.4]
- LPIN2 (139315877): phosphatidate phosphatase LPIN [K15728; EC 3.1.3.4]
- IRS1 (139318432): insulin receptor substrate 1 [K16172]
- 139324898: insulin receptor substrate 1 [K16172]
- 139322543: Ras-related GTP-binding protein A/B [K16185]
- STRADB (139309104): (RefSeq) STE20-related kinase adapter protein beta [K17532]
- PRKCB (139325330): (RefSeq) protein kinase C beta type isoform X1 [K19662; EC 2.7.11.13]
- SESN2 (139320841): sestrin 2 [K20394]
- TBC1D7 (139315971): TBC1 domain family member 7 [K20396]
- LAMTOR1 (139316364): ragulator complex protein LAMTOR1 [K20397]
- LAMTOR2 (139321686): ragulator complex protein LAMTOR2 [K20398]
- LAMTOR4 (139324584): ragulator complex protein LAMTOR4 [K20399]
- FNIP1 (139312483): folliculin-interacting protein 1 [K20400]
- FNIP2 (139320633): folliculin-interacting protein 2 [K20401]
- 139314491: DEP domain-containing mTOR-interacting protein [K20402]
- DEPTOR (139314640): DEP domain-containing mTOR-interacting protein [K20402]
- TTI1 (139315502): (RefSeq) TELO2-interacting protein 1 homolog [K20403]
- DEPDC5 (139321563): SEA/GATOR complex protein SEA1/DEPDC5 [K20404]
- NPRL2 (139309604): nitrogen permease regulator 2 [K20405]
- NPRL3 (139325186): nitrogen permease regulator 3 [K20406]
- WDR24 (139325328): SEA/GATOR complex protein SEA2/WDR24 [K20408]
- WDR59 (139323525): SEA/GATOR complex protein SEA3/WDR59 [K20409]
- PRR5L (139307862): proline-rich protein 5 [K20411]
- PRR5 (139319085): proline-rich protein 5 [K20411]
- ULK1 (139321654): (RefSeq) serine/threonine-protein kinase ULK1 [K21357; EC 2.7.11.1]
- CASTOR1 (139321807): cytosolic arginine sensor for mTORC1 subunit 1 [K23080]
- CASTOR2 (139308495): cytosolic arginine sensor for mTORC1 subunit 2 [K23081]

The pathway described above: mTOR signaling pathway - Pituophis catenifer annectens (San Diego gophersnake)
KEGG pathway pcae04150
Class: Environmental Information Processing > Signal transduction

The mammalian (mechanistic) target of rapamycin (mTOR) is a highly conserved serine/threonine protein kinase, which exists in two complexes termed mTOR complex 1 (mTORC1) and 2 (mTORC2). mTORC1 contains mTOR, Raptor, PRAS40, Deptor, mLST8, Tel2 and Tti1. mTORC1 is activated by the presence of growth factors, amino acids, energy status, stress and oxygen levels to regulate several biological processes, including lipid metabolism, autophagy, protein synthesis and ribosome biogenesis. On the other hand, mTORC2, which consists of mTOR, mSin1, Rictor, Protor, Deptor, mLST8, Tel2 and Tti1, responds to growth factors and controls cytoskeletal organization, metabolism and survival.
